One subsystem of EMBL GEMs Halarsenatibacter silvermanii SLAS 1, a genome-scale metabolic model of Halarsenatibacter silvermanii SLAS 1: 23 reactions and 31 genes.
The model file names no subsystems; reactions are grouped by the subsystem or pathway that their identifiers have in BiGG, VMH, KEGG or MetaCyc, so a group may be only a fragment of its pathway.

1. 3-deoxy-D-arabino-heptulosonate 7-phosphate synthetase, EC 2.5.1.54
   D-Erythrose 4-phosphate + H2O + Phosphoenolpyruvate => 2-Dehydro-3-deoxy-D-arabino-heptonate 7-phosphate + Phosphate  (cytosol)
   Genes: WP_089760336.1

2. 3-dehydroquinate synthase, EC 4.2.3.4
   2-Dehydro-3-deoxy-D-arabino-heptonate 7-phosphate => 3-Dehydroquinate + Phosphate  (cytosol)
   Genes: WP_089758624.1 or WP_089760342.1

3. 3-dehydroquinate dehydratase, irreversible, EC 4.2.1.10
   3-Dehydroquinate => 3-Dehydroshikimate + H2O  (cytosol)
   Genes: WP_089758622.1

4. Shikimate dehydrogenase, EC 1.1.1.282
   3-Dehydroshikimate + H+ + NADPH <=> NADP+ + Shikimate  (cytosol)
   Genes: WP_089758644.1

5. Shikimate kinase, EC 2.7.1.71
   ATP + Shikimate => ADP + H+ + Shikimate 5-phosphate  (cytosol)
   Genes: WP_089758624.1

6. 3-phosphoshikimate 1-carboxyvinyltransferase, EC 2.5.1.19
   Phosphoenolpyruvate + Shikimate 5-phosphate <=> 5-O-(1-Carboxyvinyl)-3-phosphoshikimate + Phosphate  (cytosol)
   Genes: WP_089760335.1

7. Chorismate synthase, EC 4.2.3.5
   5-O-(1-Carboxyvinyl)-3-phosphoshikimate => Chorismate + Phosphate  (cytosol)
   Genes: WP_089760340.1

8. Anthranilate synthase, EC 4.1.3.27
   Chorismate + L-Glutamine => Anthranilate + L-Glutamate + H+ + Pyruvate  (cytosol)
   Genes: WP_089758352.1 or WP_089758354.1 or WP_089758959.1 or (WP_089758352.1 and WP_089758354.1)

9. Anthranilate phosphoribosyltransferase, EC 2.4.2.18
   Anthranilate + 5-Phospho-alpha-D-ribose 1-diphosphate => Diphosphate + N-(5-Phospho-D-ribosyl)anthranilate  (cytosol)
   Genes: WP_089758351.1 or WP_089758352.1 or WP_089758354.1

10. Phosphoribosylanthranilate isomerase (irreversible), EC 5.3.1.24
   N-(5-Phospho-D-ribosyl)anthranilate => 1-(2-Carboxyphenylamino)-1-deoxy-D-ribulose 5-phosphate  (cytosol)
   Genes: WP_089758406.1

11. Indole-3-glycerol-phosphate synthase, EC 4.1.1.48
   1-(2-Carboxyphenylamino)-1-deoxy-D-ribulose 5-phosphate + H+ => C'-(3-Indolyl)-glycerol 3-phosphate + CO2 + H2O  (cytosol)
   Genes: WP_089758348.1

12. Tryptophan synthase (indoleglycerol phosphate), EC 4.2.1.20
   C'-(3-Indolyl)-glycerol 3-phosphate + L-Serine => Glyceraldehyde 3-phosphate + H2O + L-Tryptophan  (cytosol)
   Genes: WP_089758344.1 and WP_089758346.1

13. Tryptophanase (L-tryptophan), EC 4.1.99.1
   H2O + L-Tryptophan <=> Indole + Ammonium + Pyruvate  (cytosol)
   Genes: WP_089761451.1

14. Tryptophan synthase (indole), EC 4.2.1.20
   Indole + L-Serine => H2O + L-Tryptophan  (cytosol)
   Genes: WP_089758346.1 or WP_089762049.1

15. Tryptophan synthase (indoleglycerol phosphate), EC 4.2.1.20
   C'-(3-Indolyl)-glycerol 3-phosphate => Glyceraldehyde 3-phosphate + Indole  (cytosol)
   Genes: WP_089758344.1

16. Phenylalanine transaminase, EC 2.6.1.9
   2-Oxoglutarate + L-Phenylalanine <=> L-Glutamate + Phenylpyruvate  (cytosol)
   Genes: WP_089759718.1 or WP_089759839.1 or WP_089760026.1 or WP_089760315.1 or WP_089760467.1 or WP_089761430.1 or WP_089762047.1

17. Tyrosine transaminase, EC 2.6.1.1, 2.6.1.5, 2.6.1.57
   2-Oxoglutarate + L-Tyrosine <=> 3-(4-Hydroxyphenyl)pyruvate + L-Glutamate  (cytosol)
   Genes: WP_089759718.1 or WP_089759839.1 or WP_089760026.1 or WP_089760315.1 or WP_089760467.1 or WP_089761430.1 or WP_089762047.1

18. Indolepyruvate ferredoxin oxidoreductase (phenylpyvurate)
   CoA + Phenylpyruvate + Ferredoxin (oxidized form 4:2) <=> CO2 + H+ + Phenylacetyl-CoA + Ferredoxin (reduced form 4:2)  (cytosol)
   Genes: WP_089760517.1 and WP_089760519.1 and WP_089760520.1 and WP_089760576.1

19. Indolepyruvate ferredoxin oxidoreductase
   CoA + Indolepyruvate + Ferredoxin (oxidized form 4:2) <=> CO2 + H+ + Ferredoxin (reduced form 4:2) + S-2-(indol-3-yl)acetyl-CoA  (cytosol)
   Genes: WP_089760517.1 and WP_089760519.1 and WP_089760520.1 and WP_089760576.1

20. Chorismate mutase, EC 5.4.99.5
   Chorismate => Prephenate  (cytosol)
   Genes: WP_089760205.1 or WP_089760336.1 or WP_089761091.1

21. Prephenate dehydrogenase, EC 1.3.1.12
   NAD+ + Prephenate => 3-(4-Hydroxyphenyl)pyruvate + CO2 + NADH  (cytosol)
   Genes: WP_089760338.1

22. Prephenate dehydratase, EC 4.2.1.91
   H+ + Prephenate => CO2 + H2O + Phenylpyruvate  (cytosol)
   Genes: WP_089761091.1

23. Indole 3 pyruvate decarboxylase, EC 4.1.1.74
   H+ + Indolepyruvate <=> CO2 + Indole 3 acetaldehyde  (cytosol)

Subsystem: Tyrosine, Tryptophan, and Phenylalanine Metabolism